EMBL GEMs Paracoccus aminophilus JCM 7686: Fatty acid activation
Organism: Paracoccus aminophilus JCM 7686
3 reactions and 3 genes.
The model file names no subsystems; reactions are grouped by the subsystem or pathway that their identifiers have in BiGG, VMH, KEGG or MetaCyc, so a group may be only a fragment of its pathway.

1. Fatty acid  CoA ligase  hexadecanoate (FACOAL160), EC 6.2.1.3
   ATP + Coenzyme A + Hexadecanoate (n-C16:0) -> AMP + Palmitoyl-CoA (n-C16:0CoA) + Diphosphate  (cytosol)
   Genes: WP_020948954.1 or WP_020949283.1 or WP_020952861.1

2. Fatty acid  CoA ligase  hexadecenoate (FACOAL161)
   ATP + Coenzyme A + Hexadecenoate (n-C16:1) -> AMP + Hexadecenoyl-CoA (n-C16:1CoA) + Diphosphate  (cytosol)
   Genes: WP_020948954.1 or WP_020949283.1 or WP_020952861.1

3. Fatty acid  CoA ligase  octadecenoate (FACOAL181)
   ATP + Coenzyme A + Octadecenoate (n-C18:1) -> AMP + Octadecenoyl-CoA (n-C18:1CoA) + Diphosphate  (cytosol)
   Genes: WP_020948954.1 or WP_020949283.1 or WP_020952861.1

Genes: WP_020948954.1, WP_020949283.1, WP_020952861.1